Organism: Malus domestica
Source: MapMan bin assignment (PLAZA 5.0)

Genes assigned to this bin (6):
MD06G1063400, MD09G1022600, MD12G1033000, MD04G1085000, MD08G1135900, MD04G1084900

MapMan bin: Lipid metabolism > fatty acid biosynthesis > plastidial fatty acid synthase (ptFAS) system > ketoacyl-ACP synthase (ptKAS) activities > ketoacyl-ACP synthase III
Identifier: 5.1.4.2.3
Parent bin: Lipid metabolism > fatty acid biosynthesis > plastidial fatty acid synthase (ptFAS) system > ketoacyl-ACP synthase (ptKAS) activities
